UMP biosynthesis via de novo pathway in Rhizobium terricola

Class: Pyrimidine metabolism. Proteins placed by automatic annotation (unreviewed entries).

Sub-pathway: (S)-dihydroorotate from bicarbonate
Step 1 of 3: carbamoyl-phosphate synthase (glutamine-hydrolyzing) (EC 6.3.5.5); glutaminase (EC 3.5.1.2). Genes: carA (HHL25_02790, A0A7Y0AT79)
  hydrogencarbonate + L-glutamine + 2 ATP + H2O = carbamoyl phosphate + L-glutamate + 2 ADP + phosphate + 2 H(+) [RHEA:18633]
  L-glutamine + H2O = L-glutamate + NH4(+) [RHEA:15889]
Step 1 of 3: carbamoyl-phosphate synthase (glutamine-hydrolyzing) (EC 6.3.5.5); carbamoyl-phosphate synthase (ammonia) (EC 6.3.4.16). Genes: carB (HHL25_02750, A0A7Y0AT82)
  hydrogencarbonate + L-glutamine + 2 ATP + H2O = carbamoyl phosphate + L-glutamate + 2 ADP + phosphate + 2 H(+) [RHEA:18633]
  hydrogencarbonate + NH4(+) + 2 ATP = carbamoyl phosphate + 2 ADP + phosphate + 2 H(+) [RHEA:18029]
Step 2 of 3: aspartate carbamoyltransferase (EC 2.1.3.2). Genes: pyrB (HHL25_07640, A0A7Y0FV25)
  carbamoyl phosphate + L-aspartate = N-carbamoyl-L-aspartate + phosphate + H(+) [RHEA:20013]
Step 3 of 3: dihydroorotase (EC 3.5.2.3). Genes: pyrC (HHL25_12870, A0A7Y0AX61)
  (S)-dihydroorotate + H2O = N-carbamoyl-L-aspartate + H(+) [RHEA:24296]

Sub-pathway: orotate from (S)-dihydroorotate (quinone route)
Step 1 of 1: dihydroorotate dehydrogenase (quinone) (EC 1.3.5.2). Genes: pyrD (HHL25_12615, A0A7Y0FWT5)
  (S)-dihydroorotate + a quinone = orotate + a quinol [RHEA:30187]

Sub-pathway: UMP from orotate
Step 1 of 2: orotate phosphoribosyltransferase (EC 2.4.2.10). Genes: pyrE (HHL25_12850, A0A7Y0FW06)
  orotidine 5'-phosphate + diphosphate = orotate + 5-phospho-alpha-D-ribose 1-diphosphate [RHEA:10380]
Step 2 of 2: orotidine-5'-phosphate decarboxylase (EC 4.1.1.23). Genes: pyrF (HHL25_13565, A0A7Y0AXF9)
  orotidine 5'-phosphate + H(+) = UMP + CO2 [RHEA:11596]
